EMBL GEMs Hespellia stercorisuis DSM 15480: Alternate Carbon Metabolism
Organism: Hespellia stercorisuis DSM 15480
85 reactions and 88 genes.
The model file names no subsystems; reactions are grouped by the subsystem or pathway that their identifiers have in BiGG, VMH, KEGG or MetaCyc, so a group may be only a fragment of its pathway.

1. 2hh24dd hydratase
   H2O + 2-Hydroxyhepta-2-4-dienedioate → 2,4-Dihydroxyhept-2-enedioate  (cytosol)
   Genes: WP_073111067.1

2. 2,4-dihydroxyhept-2-ene-1,7-dioic acid aldolase, EC 4.1.2.52
   2,4-Dihydroxyhept-2-enedioate → Pyruvate + Succinic semialdehyde  (cytosol)

3. Methylisocitrate lyase, EC 4.1.3.30
   Methylisocitrate ⇌ Pyruvate + Succinate  (cytosol)

4. 5-dehydro-D-gluconate reductase, EC 1.1.1.69
   5-Dehydro-D-gluconate + H+ + Nicotinamide adenine dinucleotide phosphate - reduced ⇌ D-Gluconate + Nicotinamide adenine dinucleotide phosphate  (cytosol)
   Genes: WP_073103909.1

5. Arbutin 6-phosphate glucohydrolase, EC 3.2.1.86
   Arbutin 6-phosphate + H2O → D-Glucose 6-phosphate + Hydroquinone  (cytosol)
   Genes: WP_073105133.1

6. Phosphoglucomutase, EC 5.4.2.5
   D-Glucose 1-phosphate ⇌ D-Glucose 6-phosphate  (cytosol)
   Genes: WP_073103760.1 or WP_073109151.1 or WP_073109358.1

7. Alpha,alpha-trehalose-phosphate synthase (UDP-forming), EC 2.4.1.15
   D-Glucose 6-phosphate + UDPglucose → H+ + Alpha,alpha'-Trehalose 6-phosphate + UDP  (cytosol)

8. Trehalose-6-phosphate hydrolase, EC 3.2.1.93
   H2O + Alpha,alpha'-Trehalose 6-phosphate → D-Glucose 6-phosphate + D-Glucose  (cytosol)
   Genes: WP_073109340.1 or WP_073112995.1

9. N-Acetylneuraminate lyase, EC 4.1.3.3
   N-Acetylneuraminate → N-Acetyl-D-mannosamine + Pyruvate  (cytosol)
   Genes: WP_073105669.1

10. N-acetyl-D-mannosamine kinase, EC 2.7.1.60
   N-Acetyl-D-mannosamine + ATP → N-Acetyl-D-mannosamine 6-phosphate + ADP + H+  (cytosol)
   Genes: WP_073110933.1

11. N-acetylmannosamine 6-phosphate epimerase, EC 5.1.3.9
   N-Acetyl-D-mannosamine 6-phosphate ⇌ N-Acetyl-D-glucosamine 6-phosphate  (cytosol)
   Genes: WP_073105728.1

12. N-acetylglucosamine-6-phosphate deacetylase, EC 3.5.1.25
   N-Acetyl-D-glucosamine 6-phosphate + H2O → Acetate + D-Glucosamine 6-phosphate  (cytosol)
   Genes: WP_073105748.1

13. Glucosamine-6-phosphate deaminase, EC 3.5.99.6
   D-Glucosamine 6-phosphate + H2O → D-Fructose 6-phosphate + Ammonium  (cytosol)
   Genes: WP_073105745.1

14. D-fructose 6-phosphate phosphatase
   D-Fructose 6-phosphate + H2O → D-Fructose + Phosphate  (cytosol)
   Genes: WP_073109359.1 or WP_073113254.1

15. Hexokinase (D-fructose:ATP), EC 2.7.1.4
   ATP + D-Fructose → ADP + D-Fructose 6-phosphate + H+  (cytosol)
   Genes: WP_073105263.1

16. Mannose-6-phosphate isomerase, EC 5.3.1.8
   D-Mannose 6-phosphate ⇌ D-Fructose 6-phosphate  (cytosol)
   Genes: WP_073112307.1

17. Alcohol dehydrogenase (glycerol), EC 1.1.1.72
   D-Glyceraldehyde + H+ + Nicotinamide adenine dinucleotide - reduced ⇌ Glycerol + Nicotinamide adenine dinucleotide  (cytosol)
   Genes: WP_073105687.1

18. Glycerol dehydrogenase, EC 1.1.1.6
   Glycerol + Nicotinamide adenine dinucleotide → Dihydroxyacetone + H+ + Nicotinamide adenine dinucleotide - reduced  (cytosol)
   Genes: WP_073113292.1

19. Glycerol kinase, EC 2.7.1.30
   ATP + Glycerol → ADP + Glycerol 3-phosphate + H+  (cytosol)
   Genes: WP_073104672.1 or WP_073106141.1

20. Glycerol-3-phosphate dehydrogenase (NADP), EC 1.1.1.94
   Glycerol 3-phosphate + Nicotinamide adenine dinucleotide phosphate ⇌ Dihydroxyacetone phosphate + H+ + Nicotinamide adenine dinucleotide phosphate - reduced  (cytosol)
   Genes: WP_073103786.1

21. Tagatose-bisphosphate aldolase, EC 4.1.2.40
   D-Tagatose 1,6-biphosphate ⇌ Dihydroxyacetone phosphate + Glyceraldehyde 3-phosphate  (cytosol)

22. Glycerol-3-phosphatase, EC 3.1.3.21
   Glycerol 3-phosphate + H2O → Glycerol + Phosphate  (cytosol)
   Genes: WP_073109359.1 or WP_073113254.1

23. Alcohol dehydrogenase (butanol), EC 1.1.1, 1.1.1.-
   Nicotinamide adenine dinucleotide + Butanol ⇌ Butanal + H+ + Nicotinamide adenine dinucleotide - reduced  (cytosol)
   Genes: WP_073105034.1 or WP_073105687.1

24. Altronate hydrolase, EC 4.2.1.7
   D-Altronate → 2-Dehydro-3-deoxy-D-gluconate + H2O  (cytosol)
   Genes: WP_073112891.1

25. 2-dehydro-3-deoxygluconokinase, EC 2.7.1.45
   2-Dehydro-3-deoxy-D-gluconate + ATP → 2-Dehydro-3-deoxy-D-gluconate 6-phosphate + ADP + H+  (cytosol)
   Genes: WP_073112885.1

26. L-fucose isomerase, EC 5.3.1.3
   D Arabinose ⇌ D-Ribulose  (cytosol)
   Genes: WP_073108515.1

27. 6-phospho-beta-glucosidase
   H2O + 6pgg c → D-Glucose 6-phosphate + D-Glucose  (cytosol)
   Genes: WP_073105133.1

28. 3,5-cyclic-nucleotide phosphodiesterase
   H2O + Cyclic diguanosine monophosphate → H+ + 5-Phosphoguanylyl(3->5)guanosine  (cytosol)
   Genes: WP_073103928.1 or WP_073107539.1 or WP_073111665.1 or WP_073112027.1 or WP_073112967.1 or WP_084533857.1 or WP_084534069.1

29. Cytidine hydrolase, EC 3.2.2.8
   Cytidine + H2O → Cytosine + D-Ribose  (cytosol)
   Genes: WP_073105797.1 or WP_073112906.1

30. Ribokinase, EC 2.7.1.15
   ATP + D-Ribose → ADP + H+ + Alpha-D-Ribose 5-phosphate  (cytosol)
   Genes: WP_073107776.1 or WP_073111872.1 or WP_084533909.1

31. Phosphopentomutase, EC 5.4.2, 5.4.2.2, 5.4.2.7
   Alpha-D-Ribose 1-phosphate ⇌ Alpha-D-Ribose 5-phosphate  (cytosol)
   Genes: WP_073110420.1 or WP_084533974.1

32. Ribose 5-phosphate phosphatase
   H2O + Alpha-D-Ribose 5-phosphate → Phosphate + D-Ribose  (cytosol)
   Genes: WP_073109359.1 or WP_073113254.1

33. Diacetylchitobiose-6-phosphate hydrolase
   Diacetylchitobiose-6-phosphate + H2O → N-Acetyl-D-glucosamine + N-Acetyl-D-glucosamine 6-phosphate  (cytosol)

34. Deoxyribokinase, EC 2.7.1.15
   ATP + Deoxyribose → 2-Deoxy-D-ribose 5-phosphate + ADP + H+  (cytosol)
   Genes: WP_073107776.1 or WP_084533909.1

35. Deoxyribose-phosphate aldolase, EC 4.1.2.4
   2-Deoxy-D-ribose 5-phosphate → Acetaldehyde + Glyceraldehyde 3-phosphate  (cytosol)
   Genes: WP_073110473.1

36. Aldehyde dehydrogenase (acetaldehyde, NAD), EC 1.2.1.5
   Acetaldehyde + H2O + Nicotinamide adenine dinucleotide → Acetate + 2 H+ + Nicotinamide adenine dinucleotide - reduced  (cytosol)
   Genes: WP_073111150.1

37. Phosphopentomutase 2 (deoxyribose), EC 5.4.2.7
   2-Deoxy-D-ribose 1-phosphate ⇌ 2-Deoxy-D-ribose 5-phosphate  (cytosol)
   Genes: WP_073110420.1 or WP_084533974.1

38. Beta-fructofuranosidase, EC 3.2.1.26
   H2O + Sucrose 6-phosphate → D-Fructose + D-Glucose 6-phosphate  (cytosol)
   Genes: WP_073105991.1 or WP_073112830.1 or WP_073113283.1

39. Fructose-1-phosphate kinase, EC 2.7.1.56
   ATP + D-Fructose 1-phosphate → ADP + D-Fructose 1,6-bisphosphate + H+  (cytosol)
   Genes: WP_073103815.1 or WP_073112049.1

40. A-galactosidase (melibiose), EC 3.2.1.22
   H2O + Melibiose → D-Galactose + D-Glucose  (cytosol)
   Genes: WP_073110784.1

41. Galactokinase, EC 2.7.1.6
   ATP + D-Galactose ⇌ ADP + Alpha-D-Galactose 1-phosphate + H+  (cytosol)
   Genes: WP_073104213.1 or WP_073112285.1 or WP_073113002.1

42. Galactitol-1-phosphate dehydrogenase, EC 1.1.1.251, 1.1.1.
   Galactitol 1-phosphate + Nicotinamide adenine dinucleotide ⇌ H+ + Nicotinamide adenine dinucleotide - reduced + D-Tagatose 6-phosphate  (cytosol)
   Genes: WP_073108035.1

43. Phosphofructokinase, EC 2.7.1.56
   ATP + D-Tagatose 6-phosphate → ADP + H+ + D-Tagatose 1,6-biphosphate  (cytosol)
   Genes: WP_073110849.1

44. Glucuronate isomerase (D-glucuronate), EC 5.3.1.12
   D-Glucuronate ⇌ D-Fructuronate  (cytosol)
   Genes: WP_073112890.1

45. Mannonate oxidoreductase, EC 1.1.1.57
   D-Mannonate + Nicotinamide adenine dinucleotide ⇌ D-Fructuronate + H+ + Nicotinamide adenine dinucleotide - reduced  (cytosol)
   Genes: WP_073108278.1

46. Glucuronate isomerase (D-galacturonate), EC 5.3.1.12
   D-Galacturonate ⇌ D-Tagaturonate  (cytosol)
   Genes: WP_073112890.1

47. Tagaturonate reductase, EC 1.1.1.58
   D-Altronate + Nicotinamide adenine dinucleotide ⇌ H+ + Nicotinamide adenine dinucleotide - reduced + D-Tagaturonate  (cytosol)
   Genes: WP_073112892.1

48. Hydroxypyruvate reductase (NADH), EC 1.1.1.81
   H+ + Hydroxypyruvate + Nicotinamide adenine dinucleotide - reduced → (R)-Glycerate + Nicotinamide adenine dinucleotide  (cytosol)
   Genes: WP_073104346.1 or WP_073105794.1

49. Tartronate semialdehyde reductase, EC 1.1.1.60
   2-Hydroxy-3-oxopropanoate + H+ + Nicotinamide adenine dinucleotide - reduced ⇌ (R)-Glycerate + Nicotinamide adenine dinucleotide  (cytosol)
   Genes: WP_073104601.1 or WP_073111882.1

50. Ketoinositol reductase
   Myo-Inositol + Nicotinamide adenine dinucleotide phosphate ⇌ H+ + Nicotinamide adenine dinucleotide phosphate - reduced + 2-Inosose  (cytosol)
   Genes: WP_073107835.1

51. B-galactosidase, EC 3.2.1.23
   H2O + Lactose → D-Galactose + D-Glucose  (cytosol)
   Genes: WP_024852662.1 or WP_073111904.1

52. Lactaldehyde dehydrogenase, EC 1.2.1.22
   H2O + L-Lactaldehyde + Nicotinamide adenine dinucleotide → 2 H+ + L-Lactate + Nicotinamide adenine dinucleotide - reduced  (cytosol)
   Genes: WP_073105034.1

53. Lacaldehyde reductase (S-propane-1,2-diol forming), EC 1.1.1.77
   H+ + L-Lactaldehyde + Nicotinamide adenine dinucleotide - reduced ⇌ (S)-Propane-1,2-diol + Nicotinamide adenine dinucleotide  (cytosol)
   Genes: WP_073107573.1 or WP_073107579.1 or WP_073111150.1

54. Methylmalonyl-CoA decarboxylase, EC 4.1.1.9
   H+ + (S)-Methylmalonyl-CoA → CO2 + Propanoyl-CoA  (cytosol)

55. 2-methylcitrate synthase, EC 2.3.3.5
   H2O + Oxaloacetate + Propanoyl-CoA → 2-Methylcitrate + Coenzyme A + H+  (cytosol)
   Genes: WP_073109513.1

56. Pyruvate synthase
   2-Oxobutanoate + Coenzyme A + Ferredoxin (oxidized form 4:2) ⇌ CO2 + H+ + Propanoyl-CoA + Ferredoxin (reduced form 4:2)  (cytosol)

57. Phosphate acetyltransferase, EC 2.3.1.8
   Phosphate + Propanoyl-CoA → Coenzyme A + Propanoyl phosphate  (cytosol)
   Genes: WP_073108708.1

58. Propionate kinase, EC 2.7.2.15
   ADP + Propanoyl phosphate ⇌ ATP + Propionate (n-C3:0)  (cytosol)
   Genes: WP_073108715.1 or WP_073108792.1

59. Acetate-CoA ligase (ADP-forming), EC 6.2.1.13
   ATP + Coenzyme A + Propionate (n-C3:0) → ADP + Phosphate + Propanoyl-CoA  (cytosol)

60. D-mannonate hydrolyase, EC 4.2.1.8
   D-Mannonate → 2-Dehydro-3-deoxy-D-gluconate + H2O  (cytosol)
   Genes: WP_073112023.1

61. Maltose trehalose isomerase, EC 5.4.99.16
   Trehalose ⇌ Maltose  (cytosol)

62. Amylomaltase (maltotriose), EC 2.4.1.25
   Maltose + Maltotriose → D-Glucose + Maltotetraose  (cytosol)
   Genes: WP_073111153.1

63. Amylomaltase (maltotetraose), EC 2.4.1.25
   Maltose + Maltotetraose → D-Glucose + Maltopentaose  (cytosol)
   Genes: WP_073111153.1

64. Amylomaltase (maltopentaose), EC 2.4.1.25
   Maltose + Maltopentaose → D-Glucose + Maltohexaose  (cytosol)
   Genes: WP_073111153.1

65. Amylomaltase (maltohexaose), EC 2.4.1.25
   Maltose + Maltohexaose → D-Glucose + Maltoheptaose  (cytosol)
   Genes: WP_073111153.1

66. Maltodextrin glucosidase (maltoheptaose), EC 3.2.1.20
   H2O + Maltoheptaose → D-Glucose + Maltohexaose  (cytosol)
   Genes: WP_073105120.1 or WP_073109340.1 or WP_073110784.1

67. Maltodextrin glucosidase (maltohexaose), EC 3.2.1.20
   H2O + Maltohexaose → D-Glucose + Maltopentaose  (cytosol)
   Genes: WP_073105120.1 or WP_073109340.1 or WP_073110784.1

68. Maltodextrin glucosidase (maltopentaose), EC 3.2.1.74
   H2O + Maltopentaose → D-Glucose + Maltotetraose  (cytosol)
   Genes: WP_073105120.1 or WP_073109340.1 or WP_073110784.1

69. Maltodextrin glucosidase (maltotetraose)
   H2O + Maltotetraose → D-Glucose + Maltotriose  (cytosol)
   Genes: WP_073105120.1 or WP_073109340.1 or WP_073110784.1

70. Maltodextrin glucosidase (maltotriose), EC 3.2.1.20
   H2O + Maltotriose → D-Glucose + Maltose  (cytosol)
   Genes: WP_073105120.1 or WP_073109340.1 or WP_073110784.1

71. Maltodextrin phosphorylase (maltopentaose), EC 2.4.1.1
   Maltopentaose + Phosphate ⇌ D-Glucose 1-phosphate + Maltotetraose  (cytosol)
   Genes: WP_073112810.1

72. Maltodextrin phosphorylase (maltohexaose), EC 2.4.1.1
   Maltohexaose + Phosphate ⇌ D-Glucose 1-phosphate + Maltopentaose  (cytosol)
   Genes: WP_073112810.1

73. Maltodextrin phosphorylase (maltoheptaose), EC 2.4.1.1
   Maltoheptaose + Phosphate ⇌ D-Glucose 1-phosphate + Maltohexaose  (cytosol)
   Genes: WP_073112810.1

74. 2-Oxobutanoate formate lyase, EC 2.3.1.54
   2-Oxobutanoate + Coenzyme A → Formate + Propanoyl-CoA  (cytosol)
   Genes: WP_073107692.1 or (WP_073107687.1 and WP_073107692.1)

75. Phenylacetate-CoA ligase, EC 6.2.1.30
   ATP + Coenzyme A + Phenylacetic acid → AMP + Phenylacetyl-CoA + Diphosphate  (cytosol)
   Genes: WP_073103826.1 or WP_073103836.1 or WP_073111740.1

76. Phosphoglycolate phosphatase, EC 3.1.3.18
   2-Phosphoglycolate + H2O → Glycolate + Phosphate  (cytosol)
   Genes: WP_073108403.1 or WP_073110505.1 or WP_073111618.1

77. Phosphomannomutase, EC 5.4.2.8
   D-Mannose 1-phosphate ⇌ D-Mannose 6-phosphate  (cytosol)
   Genes: WP_073110802.1

78. Mannose 6-phosphate phosphatase
   H2O + D-Mannose 6-phosphate → D-Mannose + Phosphate  (cytosol)
   Genes: WP_073109359.1 or WP_073113254.1

79. Hexokinase (D-mannose:ATP), EC 2.7.1.7
   ATP + D-Mannose → ADP + H+ + D-Mannose 6-phosphate  (cytosol)

80. Sucrose hydrolyzing enzyme, EC 3.2.1.48
   H2O + Sucrose → D-Fructose + D-Glucose  (cytosol)
   Genes: WP_073105991.1 or WP_073109340.1 or WP_073112830.1 or WP_073113283.1

81. L(+)-tartrate dehydratase, EC 4.2.1.32
   L-tartrate → H2O + Oxaloacetate  (cytosol)
   Genes: WP_073105495.1 and WP_073105498.1

82. UDPglucose 4-epimerase, EC 5.1.3.2
   UDPglucose ⇌ UDPgalactose  (cytosol)
   Genes: WP_073103713.1 or WP_073113001.1

83. Uridine hydrolase, EC 3.2.2.3
   H2O + Uridine → D-Ribose + Uracil  (cytosol)
   Genes: WP_073105797.1 or WP_073112906.1

84. Xylose isomerase, EC 5.3.1.5
   D-Xylose ⇌ D-Xylulose  (cytosol)

85. Xylulokinase, EC 2.7.1.17
   ATP + D-Xylulose → ADP + H+ + D-Xylulose 5-phosphate  (cytosol)
   Genes: WP_073107346.1 or WP_073110750.1

Genes: WP_073111067.1, WP_073103909.1, WP_073105133.1, WP_073105669.1, WP_073105748.1, WP_073105687.1, WP_073105034.1, WP_073111150.1, WP_073112891.1, WP_073111153.1, WP_073105728.1, WP_073110933.1, WP_073108515.1, WP_073103928.1, WP_073107539.1, WP_073111665.1, WP_073112027.1, WP_073112967.1, WP_084533857.1, WP_084534069.1, WP_073105797.1, WP_073112906.1, WP_073112885.1, WP_073107776.1, WP_084533909.1, WP_073110473.1, WP_073109359.1, WP_073113254.1, WP_073105991.1, WP_073112830.1, WP_073113283.1, WP_073103815.1, WP_073112049.1, WP_073103786.1, WP_073105745.1, WP_073104213.1, WP_073112285.1, WP_073113002.1, WP_073110784.1, WP_073108035.1, WP_073113292.1, WP_073104672.1, WP_073106141.1, WP_073112890.1, WP_073105263.1, WP_073104346.1, WP_073105794.1, WP_073107835.1, WP_024852662.1, WP_073111904.1, WP_073107573.1, WP_073107579.1, WP_073112307.1, WP_073108278.1, WP_073109513.1, WP_073105120.1, WP_073109340.1, WP_073112810.1, WP_073112023.1, WP_073107692.1, WP_073107687.1, WP_073103826.1, WP_073103836.1, WP_073111740.1, WP_073110849.1, WP_073108403.1, WP_073110505.1, WP_073111618.1, WP_073103760.1, WP_073109151.1, WP_073109358.1, WP_073110802.1, WP_073108715.1, WP_073108792.1, WP_073110420.1, WP_084533974.1, WP_073108708.1, WP_073111872.1, WP_073112892.1, WP_073105495.1, WP_073105498.1, WP_073112995.1, WP_073104601.1, WP_073111882.1, WP_073103713.1, WP_073113001.1, WP_073107346.1, WP_073110750.1